Guanine degradation in Chlorella variabilis

Class: Purine metabolism. Proteins placed by automatic annotation (unreviewed entries).

Other members. Genes: CHLNCDRAFT_8558 (E1ZEN3)
